1,2-propanediol degradation in Vagococcus lutrae LBD1

Class: Polyol metabolism. Proteins placed by automatic annotation (unreviewed entries).

Member: phosphate propanoyltransferase (EC 2.3.1.222). Genes: T233_00951 (V6QBW4)
  propanoyl-CoA + phosphate = propanoyl phosphate + CoA [RHEA:28046]
